One subsystem of EMBL GEMs Roseibacterium elongatum DSM 19469 DFL 43, a genome-scale metabolic model of Roseibacterium elongatum DSM 19469 DFL 43: 6 reactions and 8 genes.
The model file names no subsystems; reactions are grouped by the subsystem or pathway that their identifiers have in BiGG, VMH, KEGG or MetaCyc, so a group may be only a fragment of its pathway.

- Allantoin + H2O -> Allantoate + H+ in the cytosol. Allantoinase (EC 3.5.2.5), encoded by WP_025310537.1 or WP_025312382.1.
- 2-Oxoglutarate + L-Glutamine + 2 H+ + 2 Reduced ferredoxin -> 2 L-Glutamate + 2 Oxidized ferredoxin in the cytosol. L-glutamate ferredoxin oxidoreductase (EC 1.4.7.1), encoded by WP_025311289.1.
- CO2 + 5,10-Methylenetetrahydrofolate + NADH + Ammonium -> Glycine + NAD+ + 5,6,7,8-Tetrahydrofolate in the cytosol. GLYCL 2 (EC 2.1.2.10), encoded by WP_025310848.1 or WP_025310995.1 or WP_025313417.1.
- CO2 + H2O <-> Carbonic acid in the cytosol. Carboxylic acid dissociation, encoded by WP_025311466.1.
- Menaquinol 8 [cytosol] + Nitrate [periplasm] -> Menaquinone 8 [cytosol] + H2O [periplasm] + Nitrite [periplasm]. Nitrate reductase (Menaquinol-8) (periplasm) (EC 1.7.99.4), no gene assigned.
- 2 H+ + H2O + (-)-Ureidoglycolate -> CO2 + Glyoxylate + 2 Ammonium in the cytosol. Ureidoglycolate hydrolase (EC 3.5.3.19), encoded by WP_025310536.1.

Genes: WP_025310537.1, WP_025312382.1, WP_025311289.1, WP_025310848.1, WP_025310995.1, WP_025313417.1, WP_025311466.1, WP_025310536.1

Subsystem: Nitrogen metabolism